Organism: Gemmatimonadaceae bacterium strain 138, genome GCA_030623315.1 (Other_Bacteria); 4 of 11 orthologous groups of one pathway present.

- IlvA, Threonine deaminase (COG1171; EC 4.3.1.19): Strain138_000270 (WKW11036.1, 333 aa), Strain138_000811 (WKW11556.1, 324 aa), Strain138_002502 (WKW13185.1, 321 aa)
- LeuA, Isopropylmalate synthase (COG0119; EC 2.3.3.13): Strain138_002603 (WKW13286.1, 284 aa)
- IlvE, Branched-chain amino acid aminotransferase (COG0115; EC 2.6.1.42): Strain138_000441 (WKW11206.1, 314 aa), Strain138_000757 (WKW11503.1, 281 aa), Strain138_002491 (WKW13176.1, 308 aa)
- AspB, Alanine aminotransferase (COG0436; EC 2.6.1.2): Strain138_000561 (WKW11320.1, 396 aa), Strain138_001905 (WKW12608.1, 392 aa)
Not found in this genome: IlvB (COG0028), IlvH (COG0440), IlvC (COG0059), IlvD (COG0129), LeuC (COG0065), LeuD (COG0066), TyrB (COG1448)

Pathway or system: Isoleucine, leucine, valine biosynthesis.
